A KEGG organism pathway
Organism: Malus sylvestris (European crab apple) (Eukaryotes > Plants > Eudicots > Rose family)
Projected from a reference pathway through KEGG orthologs, so not all of it need apply to this organism.

## Interactions and regulation (reference wiring, genes placed by orthology)
Key: -> activation, -| inhibition, => induced expression, =| repressed expression, --- binding, -+- dissociation, ..> indirect effect, -/- lost interaction, ... state change.
LOC126586590 group (LOC126586590, LOC126594535, LOC126601581, LOC126620822, LOC126627644, LOC126629990, LOC126634039) --- LOC126596522/LOC126607932
126583805 [RAB7A] group (126583805 [RAB7A], 126586389 [RAB7A], 126601972 [RAB7A], 126610832 [RAB7A]) --- the complex of 126583696 [TUBA] group (126583696 [TUBA], 126586961 [TUBA], 126586962 [TUBA], 126589852 [TUBA], 126593538 [TUBA], 126600995 [TUBA], 126601796 [TUBA], 126610353 [TUBA], 126614263 [TUBA], 126621204 [TUBA], 126631693 [TUBA]) + LOC126589126 group (LOC126589126, LOC126593187, LOC126598790, LOC126600278, LOC126603121, LOC126615291, LOC126616043, LOC126617883, LOC126623138, LOC126625039, LOC126626671, LOC126629416, LOC126632196)
126583696 [TUBA] group --- LOC126589126 group

## Genes
LOC126596522 (126596522): phosphatidylinositol 3-kinase [K00914; EC 2.7.1.137]
LOC126607932 (126607932): phosphatidylinositol 3-kinase [K00914; EC 2.7.1.137]
126582202: 1-phosphatidylinositol-3-phosphate 5-kinase FAB1B-like isoform X1 [K00921; EC 2.7.1.150]
126608179: 1-phosphatidylinositol-3-phosphate 5-kinase FAB1A-like [K00921; EC 2.7.1.150]
126610893: 1-phosphatidylinositol-3-phosphate 5-kinase FAB1B-like [K00921; EC 2.7.1.150]
126610766: cathepsin B [K01363; EC 3.4.22.1]
126586626: dynamin-2A-like [K01528; EC 3.6.5.5]
126621492: dynamin-2A-like [K01528; EC 3.6.5.5]
LOC126626116 (126626116): V-type H+-transporting ATPase subunit H [K02144]
LOC126628597 (126628597): V-type H+-transporting ATPase subunit H [K02144]
LOC126585809 (126585809): V-type H+-transporting ATPase subunit B [K02147]
LOC126621698 (126621698): V-type H+-transporting ATPase subunit B [K02147]
126611518: V-type proton ATPase subunit C [K02148]
LOC126594348 (126594348): V-type H+-transporting ATPase subunit E [K02150]
LOC126600203 (126600203): V-type H+-transporting ATPase subunit E [K02150]
LOC126620068 (126620068): V-type H+-transporting ATPase subunit E [K02150]
LOC126626040 (126626040): V-type H+-transporting ATPase subunit E [K02150]
126618761: V-type proton ATPase subunit G 1-like isoform X1 [K02152]
LOC126585802 (126585802): V-type H+-transporting ATPase subunit e [K02153]
LOC126591455 (126591455): V-type H+-transporting ATPase subunit e [K02153]
LOC126614465 (126614465): V-type H+-transporting ATPase subunit e [K02153]
LOC126623990 (126623990): V-type H+-transporting ATPase subunit e [K02153]
VHA-A2 (126584155): V-type H+-transporting ATPase subunit a [K02154]
LOC126589612 (126589612): V-type H+-transporting ATPase subunit a [K02154]
LOC126615070 (126615070): V-type H+-transporting ATPase subunit a [K02154]
LOC126624739 (126624739): V-type H+-transporting ATPase subunit a [K02154]
LOC126633207 (126633207): V-type H+-transporting ATPase subunit a [K02154]
126588728: V-type proton ATPase subunit c1-like [K02155]
126603439: V-type proton ATPase 16 kDa proteolipid subunit-like [K02155]
LOC126605769 (126605769): V-type H+-transporting ATPase 21kDa proteolipid subunit [K03661]
LOC126632079 (126632079): V-type H+-transporting ATPase 21kDa proteolipid subunit [K03661]
126587108: rac-like GTP-binding protein ARAC3 [K04392]
126599300: rac-like GTP-binding protein ARAC8 [K04392]
126602385: rac-like GTP-binding protein ARAC5 [K04392]
126624761: rac-like GTP-binding protein 5 [K04392]
126626230: rac-like GTP-binding protein 3 [K04392]
126629125: rac-like GTP-binding protein RAC2 isoform X1 [K04392]
126631658: rac-like GTP-binding protein ARAC5 [K04392]
126583696: tubulin alpha-2 chain [K07374]
126586961: tubulin alpha chain-like [K07374]
126586962: tubulin alpha chain-like [K07374]
126589852: tubulin alpha-5 chain-like [K07374]
126593538: tubulin alpha-3 chain-like [K07374]
126600995: tubulin alpha-5 chain [K07374]
126601796: tubulin alpha chain-like [K07374]
126610353: tubulin alpha-2 chain-like [K07374]
126614263: tubulin alpha-5 chain-like [K07374]
126621204: tubulin alpha chain [K07374]
126631693: tubulin alpha chain-like [K07374]
LOC126589126 (126589126): tubulin beta [K07375]
LOC126593187 (126593187): tubulin beta [K07375]
LOC126598790 (126598790): tubulin beta [K07375]
LOC126600278 (126600278): tubulin beta [K07375]
LOC126603121 (126603121): tubulin beta [K07375]
LOC126615291 (126615291): tubulin beta [K07375]
LOC126616043 (126616043): tubulin beta [K07375]
LOC126617883 (126617883): tubulin beta [K07375]
LOC126623138 (126623138): tubulin beta [K07375]
LOC126625039 (126625039): tubulin beta [K07375]
LOC126626671 (126626671): tubulin beta [K07375]
LOC126629416 (126629416): tubulin beta [K07375]
LOC126632196 (126632196): tubulin beta [K07375]
LOC126586590 (126586590): Ras-related protein Rab-5A [K07887]
LOC126594535 (126594535): Ras-related protein Rab-5A [K07887]
LOC126601581 (126601581): Ras-related protein Rab-5A [K07887]
LOC126620822 (126620822): Ras-related protein Rab-5A [K07887]
LOC126627644 (126627644): Ras-related protein Rab-5A [K07887]
LOC126629990 (126629990): Ras-related protein Rab-5A [K07887]
LOC126634039 (126634039): Ras-related protein Rab-5A [K07887]
126583805: ras-related protein Rab7-like [K07897; EC 3.6.5.2]
126586389: ras-related protein Rab7-like [K07897; EC 3.6.5.2]
126601972: ras-related protein Rab7-like isoform X1 [K07897; EC 3.6.5.2]
126610832: ras-related protein Rab7 [K07897; EC 3.6.5.2]
126597463: calnexin homolog 1-like [K08054]
LOC126582477 (126582477): serine/threonine-protein kinase VPS15-like isoform X1 [K08333; EC 2.7.11.1]
LOC126629088 (126629088): serine/threonine-protein kinase VPS15-like [K08333; EC 2.7.11.1]
LOC126629791 (126629791): beclin [K08334]
LOC126629808 (126629808): beclin [K08334]
APG7 (126624478): ubiquitin-like modifier-activating enzyme atg7 isoform X1 [K08337]
LOC126605753 (126605753): autophagy-related protein 5 [K08339]
LOC126632616 (126632616): autophagy-related protein 5 [K08339]
LOC126582025 (126582025): GABA(A) receptor-associated protein [K08341]
126586361: autophagy-related protein 8C-like isoform X1 [K08341]
LOC126586362 (126586362): GABA(A) receptor-associated protein [K08341]
LOC126586863 (126586863): GABA(A) receptor-associated protein [K08341]
LOC126586864 (126586864): GABA(A) receptor-associated protein [K08341]
LOC126590652 (126590652): GABA(A) receptor-associated protein [K08341]
LOC126595169 (126595169): GABA(A) receptor-associated protein [K08341]
LOC126600857 (126600857): GABA(A) receptor-associated protein [K08341]
LOC126604765 (126604765): GABA(A) receptor-associated protein [K08341]
LOC126608636 (126608636): GABA(A) receptor-associated protein [K08341]
LOC126612286 (126612286): GABA(A) receptor-associated protein [K08341]
LOC126614418 (126614418): GABA(A) receptor-associated protein [K08341]
LOC126616608 (126616608): GABA(A) receptor-associated protein [K08341]
LOC126618153 (126618153): GABA(A) receptor-associated protein [K08341]
LOC126618458 (126618458): GABA(A) receptor-associated protein [K08341]
LOC126620034 (126620034): GABA(A) receptor-associated protein [K08341]
LOC126623489 (126623489): GABA(A) receptor-associated protein [K08341]
LOC126627449 (126627449): GABA(A) receptor-associated protein [K08341]
LOC126630541 (126630541): GABA(A) receptor-associated protein [K08341]
LOC126630554 (126630554): ubiquitin-like-conjugating enzyme ATG3 [K08343]
ATG3 (126634455): ubiquitin-like-conjugating enzyme ATG3 [K08343]
LOC126582663 (126582663): vesicle-associated membrane protein 7 [K08515]
LOC126586162 (126586162): vesicle-associated membrane protein 7 [K08515]
LOC126586186 (126586186): vesicle-associated membrane protein 7 [K08515]
LOC126588937 (126588937): vesicle-associated membrane protein 7 [K08515]
LOC126596347 (126596347): vesicle-associated membrane protein 7 [K08515]
LOC126597705 (126597705): vesicle-associated membrane protein 7 [K08515]
LOC126604103 (126604103): vesicle-associated membrane protein 7 [K08515]
LOC126606920 (126606920): vesicle-associated membrane protein 7 [K08515]
VAMP714 (126615583): vesicle-associated membrane protein 7 [K08515]
LOC126618820 (126618820): vesicle-associated membrane protein 7 [K08515]
LOC126621969 (126621969): vesicle-associated membrane protein 7 [K08515]
LOC126624086 (126624086): vesicle-associated membrane protein 7 [K08515]
LOC126628018 (126628018): vesicle-associated membrane protein 7 [K08515]
LOC126632915 (126632915): vesicle-associated membrane protein 7 [K08515]
126583258: 25.3 kDa vesicle transport protein-like [K08517]
126610690: 25.3 kDa vesicle transport protein [K08517]
126615910: 25.3 kDa vesicle transport protein-like [K08517]
LOC126589548 (126589548): protein transport protein SEC61 subunit beta [K09481]
LOC126599926 (126599926): protein transport protein SEC61 subunit beta [K09481]
LOC126615903 (126615903): protein transport protein SEC61 subunit beta [K09481]
LOC126628797 (126628797): protein transport protein SEC61 subunit beta [K09481]
126587053: dynein light chain 1, cytoplasmic-like [K10418]
126589474: uncharacterized protein LOC126589474 [K10418]
126602520: uncharacterized protein LOC126602520 [K10418]
126606339: dynein light chain 1, cytoplasmic-like [K10418]
126609397: uncharacterized protein LOC126609397 [K10418]
126609595: dynein light chain 1, cytoplasmic-like [K10418]
126617804: uncharacterized protein LOC126617804 [K10418]
126623512: dynein light chain 1, cytoplasmic-like [K10418]
LOC126599636 (126599636): autophagy-related protein 16-1 [K17890]
LOC126627407 (126627407): autophagy-related protein 16-1 [K17890]
LOC126585828 (126585828): Rab5 GDP/GTP exchange factor [K20131]
LOC126604948 (126604948): Rab5 GDP/GTP exchange factor [K20131]
LOC126622203 (126622203): Rab5 GDP/GTP exchange factor [K20131]
LOC126632185 (126632185): Rab5 GDP/GTP exchange factor [K20131]
LOC126611327 (126611327): vacuolar protein sorting-associated protein 11 [K20179]
LOC126634600 (126634600): vacuolar protein sorting-associated protein 11 [K20179]
VCL1 (126611158): vacuolar protein sorting-associated protein 16 [K20180]
LOC126599343 (126599343): vacuolar protein sorting-associated protein 18 [K20181]
LOC126610827 (126610827): vacuolar protein sorting-associated protein 18 [K20181]
LOC126629983 (126629983): vacuolar protein sorting-associated protein 33A [K20182]
LOC126590959 (126590959): Vam6/Vps39-like protein vacuolar protein sorting-associated protein 39 [K20183]
LOC126604815 (126604815): Vam6/Vps39-like protein vacuolar protein sorting-associated protein 39 [K20183]
LOC126589728 (126589728): vacuolar protein sorting-associated protein 41 [K20184]
LOC126614197 (126614197): vacuolar protein sorting-associated protein 41 [K20184]
LOC126589284 (126589284): vacuolar fusion protein MON1 [K20195]
LOC126615710 (126615710): vacuolar fusion protein MON1 [K20195]
126618644: uncharacterized protein LOC126618644 isoform X1 [K21249]
LOC126617845 (126617845): voltage-gated hydrogen channel 1 [K22644]
LOC126596292 (126596292): vacuolar fusion protein CCZ1, animal type [K27045]
LOC126608830 (126608830): vacuolar fusion protein CCZ1, animal type [K27045]

Name of this pathway: Phagosome - Malus sylvestris (European crab apple)
KEGG pathway msyl04145
Class: Cellular Processes > Transport and catabolism
